Organism: Cellulomonas humilata. Proteins placed by automatic annotation (unreviewed entries).

Member: trehalose-phosphatase (EC 3.1.3.12). Genes: otsB (HP550_16725, A0A7Y6A364)
  alpha,alpha-trehalose 6-phosphate + H2O = alpha,alpha-trehalose + phosphate [RHEA:23420]
Other members. Genes: treZ (HP550_11460, A0A7Y6A2U1)

Pathway: trehalose biosynthesis (glycan biosynthesis) in Cellulomonas humilata.
